L-ascorbate degradation V

Organism: Physcomitrella patens
Source: MossCyc enzyme list, placed on PMN pathways by enzyme name (computationally predicted pathway/genome database)

Steps:
1. 2 L-ascorbate + hydrogen peroxide => L-ascorbate + dehydroascorbate + 2 H2O (EC 1.11.1.11; RXN-12440; spontaneous)
   enzyme: L-ascorbate peroxidase, encoded by Pp3c20_2050, Pp3c20_2100, Pp3c2_15430, Pp3c1_40650, Pp3c1_18860, Pp3c17_7560, Pp3c1_26270
2. dehydroascorbate + H2O + H+ => dehydroascorbate (bicyclic form) (RXN-12862; spontaneous)
3. dehydroascorbate (bicyclic form) => 2,3-didehydro-L-gulonate + H+ (RXN-12861; spontaneous)
   follows step 1
4. 2,3-didehydro-L-gulonate => 2-carboxy-L-xylonolactone (RXN-12870; spontaneous)
5. 2-carboxy-L-xylonolactone + H2O => 2-carboxy-L-threo-pentonate + H+ (RXN-12871; spontaneous)

Genes (7): Pp3c20_2050, Pp3c20_2100, Pp3c2_15430, Pp3c1_40650, Pp3c1_18860, Pp3c17_7560, Pp3c1_26270

Identifier: PWY-6959
Pathway class: L-Ascorbate Degradation
Evidence in the reference record: computational

Summary (from the reference record of this pathway):
Summary from MetaCyc:

General Background

L-ascorbate, also known as vitamin C, fulfils multiple essential roles in both plants and animals. Being a strong reducing agent, it functions as an antioxidant and a redox buffer. It is also a cofactor for several enzymes, which are involved in many important pathways, including collagen hydroxylation, carnitine biosynthesis, norepinephrine biosynthesis, and hormone and tyrosine metabolism. In plants L-ascorbate is also implicated in defense against pathogens and in control of plant growth and development. A significant proportion of a plant’s ascorbate is found in the apoplast (the aqueous solution permeating the cell walls) [PMID 15608627].

Under aerobic conditions L-ascorbate is oxidized in cells to dehydroascorbate (via the radical monodehydroascorbate radical), which can be recycled back to ascorbate by the ascorbate glutathione cycle. However, once formed, dehydroascorbate can be further broken down in vivo by irreversible reactions, escaping the ascorbate glutathione cycle.

Several pathways for the irreversible catabolism of ascorbate have been described. Facultatively aerobic bacteria such as Escherichia coli and Klebsiella pneumoniae degrade L-ascorbate by different pathways under aerobic and anaerobic conditions (see L-ascorbate degradation II (bacterial, aerobic) and L-ascorbate degradation I (bacterial, anaerobic)). The anaerobic pathway begins with phosphorylation of ascorbate (mediated by a PTS-type transporter), while the aerobic pathway proceeds via 2,3-didehydro-L-gulonate. Both pathways produce D-xylulose 5-phosphate, a centeral metabolite that is fed into the pentose phosphate pathway [PMID 18708499].

Plants from the Vitaceae family (e.g. grapes) metabolize ascorbate to L-tartrate via the intermediates 2-keto-L-gulonate and L-idonate (see pathway L-ascorbate degradation IV). The tartrate skeleton is derived from carbons 1-4 of L-ascorbate, indicating a cleavage between carbons 4 and 5 [PMID 16567629]. 

The geraniaceous plant Pelargonium crispum metabolizes ascorbate to L-tartrate and oxalate via a different pathway, with L-threonate, rather than L-idonate, as an intermediate (see pathway L-ascorbate degradation III). In this case the tartrate skeleton is derived from carbons 3-6 of L-ascorbate, indicating a cleavage between carbons 2 and 3 [PMID 15862089]. Grapes are also known to accumulate oxalate, and thus may be using both pathways to generate tartrate.

About This Pathway

2,3-didehydro-L-gulonate (DKG) is a well established degradation product of dehydroascorbate (DHA), although the pathway(s) it is involved in are not well characterized. A study of ascorbate degradation by human lens homogenates found that under non-oxidative conditions DHA was hydrolyzed to DKG, which was subsequently converted to oxalate and L-erythrulose [PMID 10727845]. These findings contradicted an earlier study of L-ascorbate degradation into oxalate in several plants, which found that DKG was a very poor substrate for oxalate production (although it is possible that the pathways differ among plants and animals) [PMID 16659288].

This pathway describes the findings of a careful study that evaluated the different chemical reactions involved in DHA catabolism in the plant apoplast [PMID 21846329]. The study determined that DHA is a branch point in ascorbate catabolism - under oxidative conditions it is oxidized to oxalate and its esters (see L-ascorbate degradation III), while under non-oxidative conditions it is hydrolyzed to DKG. The oxidation:hydrolysis ratio is determined by the concentration of reactive oxygen species. 

Under non-enzymatic, non-oxidative conditions, DKG was formed slowly and converted to 2-carboxy-L-xylonolactone, which was reversibly de-lactonized to 2-carboxy-L-threo-pentonate [PMID 21846329]. There was little evidence for enzyme activity in the catabolism of DKG. The presence of either L-ascorbate or hydrogen peroxide supressed the formation of 2-carboxy-L-xylonolactone, suggesting that DKG was diverted under these conditions to competing oxidative pathways.

The fact that the pathway proceeds non-enzymatically suggests that it may occur in the apoplast of most, if not all plants.
